Spermidine biosynthesis in Stutzerimonas stutzeri A1501

Class: Amine and polyamine biosynthesis. Proteins placed by automatic annotation (unreviewed entries).

Sub-pathway: spermidine from putrescine
Step 1 of 1: spermidine synthase (EC 2.5.1.16). Genes: speE (PST_2426, A4VM77)
  S-adenosyl 3-(methylsulfanyl)propylamine + putrescine = S-methyl-5'-thioadenosine + spermidine + H(+) [RHEA:12721]
